THBS1
Organism: Callithrix jacchus

Ligands in cell-cell communication lists:
CD47: listed by ConnectomeDB2025; inferred from the human pair; PMID 32948210